indole-3-acetate biosynthesis IV (bacteria) in Minicystis rosea
Subsystem of Minicystis-rosea (paromita98/RECONSTRUCTION-OF-GENOME-SCALE-METABOLIC-MODEL), a genome-scale metabolic model of Minicystis rosea. It holds 7 reactions.

1. Acetamide amidohydrolase, EC 3.5.1.4
   H2O + Acetamide → NH3 + Acetate  (cytosol)

2. 2-phenylacetamide amidohydrolase, EC 3.5.1.4
   H+ + H2O + 2-Phenylacetamide → NH3 + PACT  (cytosol)

3. Indole-3-acetamide amidohydrolase, EC 3.5.1.4
   H2O + Indole-3-acetamide → NH3 + Indoleacetate  (cytosol)

4. 4-Guanidinobutanamide amidohydrolase, EC 3.5.1.4
   H2O + 4-Guanidinobutanamide → NH3 + 4-Guanidinobutanoate  (cytosol)

5. AMID5, EC 3.5.1.4
   H2O + Acrylamide → NH3 + Acrylate  (cytosol)

6. Acylamide aminohydrolase, EC 3.5.1.4
   H2O + Benzamide → NH3 + Benzoate  (cytosol)

7. Monocarboxylic acid amide amidohydrolase, EC 3.5.1.4
   H2O + Monocarboxylic acid amide → NH3 + Carboxylic acid  (cytosol)